Organism: Albidovulum inexpectatum. Proteins placed by automatic annotation (unreviewed entries).

Sub-pathway: D-ribose 5-phosphate from beta-D-ribopyranose
Step 2 of 2: ribokinase (EC 2.7.1.15). Genes: rbsK (LV82_01458, A0A2S5JGT5)
  D-ribose + ATP = D-ribose 5-phosphate + ADP + H(+) [RHEA:13697]

Pathway: D-ribose degradation (carbohydrate metabolism) in Albidovulum inexpectatum.
